Urate degradation in Nannochloropsis salina CCMP1776

Class: Purine metabolism. Proteins placed by automatic annotation (unreviewed entries).

Sub-pathway: (S)-allantoin from urate
Step 1 of 3: factor independent urate hydroxylase (EC 1.7.3.3). Genes: NSK_001043 (A0A4D9DC81)
  urate + O2 + H2O = 5-hydroxyisourate + H2O2 [RHEA:21368]
